EMBL GEMs Proteiniphilum saccharofermentans: Glycine and Serine Metabolism
Organism: Proteiniphilum saccharofermentans
11 reactions and 14 genes.
The model file names no subsystems; reactions are grouped by the subsystem or pathway that their identifiers have in BiGG, VMH, KEGG or MetaCyc, so a group may be only a fragment of its pathway.

1. D-serine dehydrogenase (DSERDHr)
   Nicotinamide adenine dinucleotide phosphate + D-Serine <=> 2-Aminomalonate semialdehyde + H+ + Nicotinamide adenine dinucleotide phosphate - reduced  (cytosol)
   Genes: WP_076932071.1

2. L-serine dehydrogenase (LSERDHr), EC 1.1.1.276
   Nicotinamide adenine dinucleotide phosphate + L-Serine <=> 2-Aminomalonate semialdehyde + H+ + Nicotinamide adenine dinucleotide phosphate - reduced  (cytosol)
   Genes: WP_076929915.1 or WP_076932071.1

3. Glycerate kinase (GLYCK2), EC 2.7.1.31
   ATP + (R)-Glycerate => D-Glycerate 2-phosphate + ADP + H+  (cytosol)
   Genes: WP_076929479.1

4. Phosphoglycerate dehydrogenase (PGCD), EC 1.1.1.95
   3-Phospho-D-glycerate + Nicotinamide adenine dinucleotide => 3-Phosphohydroxypyruvate + H+ + Nicotinamide adenine dinucleotide - reduced  (cytosol)
   Genes: WP_076930744.1 or WP_076932009.1

5. Phosphoserine transaminase (PSERT), EC 2.6.1.52
   3-Phosphohydroxypyruvate + L-Glutamate => 2-Oxoglutarate + O-Phospho-L-serine  (cytosol)
   Genes: WP_076928740.1

6. Phosphoserine phosphatase (L-serine) (PSP_L), EC 3.1.3.3
   H2O + O-Phospho-L-serine => Phosphate + L-Serine  (cytosol)
   Genes: WP_076928870.1

7. Glycine hydroxymethyltransferase, reversible (GHMT2r), EC 2.1.2.1
   L-Serine + 5,6,7,8-Tetrahydrofolate <=> Glycine + H2O + 5,10-Methylenetetrahydrofolate  (cytosol)
   Genes: WP_076931293.1

8. Glycine C-acetyltransferase (GLYAT), EC 2.3.1.37
   Acetyl-CoA + Glycine <=> L-2-Amino-3-oxobutanoate + Coenzyme A  (cytosol)
   Genes: WP_076928710.1 or WP_076930562.1 or WP_076932320.1

9. L-serine deaminase (SERD_L), EC 4.3.1.19
   L-Serine => Ammonium + Pyruvate  (cytosol)
   Genes: WP_076929821.1 or WP_076931297.1

10. D-serine deaminase (SERD_D), EC 4.3.1.18
   D-Serine => Ammonium + Pyruvate  (cytosol)

11. L-threonine dehydrogenase (THRD), EC 1.1.1.103
   Nicotinamide adenine dinucleotide + L-Threonine => L-2-Amino-3-oxobutanoate + H+ + Nicotinamide adenine dinucleotide - reduced  (cytosol)
   Genes: WP_076930563.1

Genes: WP_076932071.1, WP_076931293.1, WP_076928710.1, WP_076930562.1, WP_076932320.1, WP_076929479.1, WP_076929915.1, WP_076930744.1, WP_076932009.1, WP_076928740.1, WP_076928870.1, WP_076929821.1, WP_076931297.1, WP_076930563.1